D-alanine biosynthesis in Mangrovicoccus algicola

Class: Amino-acid biosynthesis. Proteins placed by automatic annotation (unreviewed entries).

Sub-pathway: D-alanine from L-alanine
Step 1 of 1: alanine racemase (EC 5.1.1.1). Genes: alr (ICN82_11015, A0A8J6YZ81)
  L-alanine = D-alanine [RHEA:20249]
